CXCL6
Organism: Equus caballus
Protein name: C-X-C motif chemokine 6

Receptors in cell-cell communication lists:
- ACKR1: listed by ConnectomeDB2025; inferred from the human pair; PMID 13679391, 15358176
- CXCR2: listed by ConnectomeDB2025; inferred from the human pair; PMID 9692902, 8702798